Organism: Musa acuminata
Source: MapMan bin assignment (PLAZA 5.0)

Genes assigned to this bin (1):
- Ma03_g24090

MapMan bin: Phytohormone action > cytokinin > perception and signal transduction > signalling pathway activator (CKI1)
Identifier: 11.4.2.3
Parent bin: Phytohormone action > cytokinin > perception and signal transduction
